Organism: Frigoriglobus tundricola. Proteins placed by automatic annotation (unreviewed entries).

Sub-pathway: malonyl-CoA from acetyl-CoA
Step 1 of 1: biotin carboxylase (EC 6.3.4.14). Genes: FTUN_3531 (A0A6M5YPJ3)
  N(6)-biotinyl-L-lysyl-[protein] + hydrogencarbonate + ATP = N(6)-carboxybiotinyl-L-lysyl-[protein] + ADP + phosphate + H(+) [RHEA:13501]
Step 1 of 1: acetyl-CoA carboxytransferase (EC 2.1.3.15). Genes: accD (FTUN_2368, A0A6M5YPE5), accA (FTUN_8001, A0A6M5Z4F3)
  N(6)-carboxybiotinyl-L-lysyl-[protein] + acetyl-CoA = N(6)-biotinyl-L-lysyl-[protein] + malonyl-CoA [RHEA:54728]

Pathway: malonyl-CoA biosynthesis (lipid metabolism) in Frigoriglobus tundricola.
